1-deoxy-D-xylulose 5-phosphate biosynthesis in Campylobacter corcagiensis

Class: Metabolic intermediate biosynthesis. Proteins placed by automatic annotation (unreviewed entries).

Sub-pathway: 1-deoxy-D-xylulose 5-phosphate from D-glyceraldehyde 3-phosphate and pyruvate
Step 1 of 1: 1-deoxy-D-xylulose-5-phosphate synthase (EC 2.2.1.7). Genes: dxs (IMC76_02605, A0A7M1LGJ8)
  D-glyceraldehyde 3-phosphate + pyruvate + H(+) = 1-deoxy-D-xylulose 5-phosphate + CO2 [RHEA:12605]
